beta-Alanine metabolism - Frischella perrara
KEGG pathway fpp00410
Organism: Frischella perrara (Prokaryotes > Bacteria > other Gammaproteobacteria > Frischella)
Genes are placed on KEGG's reference pathway by orthology. The organism may not use every step.
Class: Metabolism > Metabolism of other amino acids

## Reactions
- beta-Alanine <=> 3-Oxopropanoate. beta-Alanine + 2-Oxoglutarate <=> 3-Oxopropanoate + L-Glutamate (R00908, EC 2.6.1.19). Catalysed by 4-aminobutyrate aminotransferase / (S)-3-amino-2-methylpropionate transaminase / 5-aminovalerate transaminase: FPB0191_00527.
- beta-Alanine => Pantothenate. ATP + (R)-Pantoate + beta-Alanine <=> AMP + Diphosphate + Pantothenate (R02473, EC 6.3.2.1). Catalysed by pantoate--beta-alanine ligase: FPB0191_01816.
- 3-Ureidopropionate <=> beta-Alanine. 3-Ureidopropionate + H2O <=> beta-Alanine + CO2 + Ammonia (R00905, EC 3.5.1.6). Catalysed by beta-ureidopropionase / N-carbamoyl-L-amino-acid hydrolase: FPB0191_01170.
